(S)-allantoin degradation in Elsinoe australis

Class: Nitrogen metabolism. Proteins placed by automatic annotation (unreviewed entries).

Sub-pathway: allantoate from (S)-allantoin
Step 1 of 1: allantoinase (EC 3.5.2.5). Genes: B9Z65_5488 (A0A2P7ZE83)
  (S)-allantoin + H2O = allantoate + H(+) [RHEA:17029]
